Pathway: Polycomb repressive complex - Anopheles arabiensis
KEGG pathway aara03083
Organism: Anopheles arabiensis (Eukaryotes > Animals > Insects > Diptera)
Genes are placed on KEGG's reference pathway by orthology. The organism may not use every step.
Class: Genetic Information Processing > Chromosome

Genes:
  E(z) (120893279): histone-lysine N-methyltransferase E(z) isoform X1 [K11430; EC 2.1.1.356]
  escl (120900866): polycomb protein EED [K11462]
  Su(z)12 (120900955): polycomb protein suz12-B isoform X1 [K11463]
  Caf1-55 (120905595): chromatin assembly factor 1 p55 subunit [K10752]
  Pcl (120906168): uncharacterized protein LOC120906168 [K11485]
  Jarid2 (120897091): LOW QUALITY PROTEIN: mucin-19 [K11478]
  calypso (120903682): ubiquitin carboxyl-terminal hydrolase calypso [K08588; EC 3.4.19.12]
  sxc (120898039): UDP-N-acetylglucosamine--peptide N-acetylglucosaminyltransferase 110 kDa subunit isoform X1 [K09667; EC 2.4.1.255]
  Hcf (120898689): host cell factor isoform X1 [K14966]
  120903460: transcriptional repressor protein YY1 [K09201]
  120905879: mucin-2-like isoform X1 [K23219]
  120898045: forkhead box protein K2-like [K09404]
  120905911: forkhead box protein K2-like isoform X1 [K09404]
  Sce (120896643): E3 ubiquitin-protein ligase RING1 isoform X1 [K10695; EC 2.3.2.27]
  Psc (120893685): polycomb group protein Psc [K11459]
  120898516: LOW QUALITY PROTEIN: polyhomeotic-proximal chromatin protein-like [K11456]
  Scm (120898439): polycomb protein Scm [K11461]
  Sfmbt (120901865): polycomb protein Sfmbt isoform X1 [K26269]
  aurB (120900894): aurora kinase B [K11479; EC 2.7.11.1]
  eff (120906830): ubiquitin-conjugating enzyme E2-17 kDa [K06689; EC 2.3.2.23]
  Usp16-45 (120906244): ubiquitin carboxyl-terminal hydrolase 45 [K11844; EC 3.4.19.12]
  RYBP (120900645): YY1-associated factor 2 isoform X1 [K11468]
  Kdm2 (120903074): jmjC domain-containing histone demethylation protein 1 isoform X1 [K10276; EC 1.14.11.27]
  120903772: S-phase kinase-associated protein 1-like [K03094]
  Usp7 (120901498): ubiquitin carboxyl-terminal hydrolase 7 [K11838; EC 3.4.19.12]
  l(3)73Ah (120895681): polycomb group RING finger protein 3 [K11488]
  CkIIbeta (120900488): casein kinase II subunit beta isoform X1 [K03115]
  wap (120905888): DDB1- and CUL4-associated factor 7 [K11805]
  120903429: testis-expressed protein 10 [K14827]
  nej (120905861): histone lysine acetyltransferase CREBBP isoform X1 [K04498; EC 2.3.1.48]
  Dp (120900224): uncharacterized protein LOC120900224 isoform X1 [K04683]
  Max (120898869): protein max isoform X1 [K04453]
  l(3)mbt (120893898): uncharacterized protein LOC120893898 isoform X1 [K24387]
  120900154: chromobox protein homolog 3-like [K11586]
  wds (120896697): WD repeat-containing protein 5 [K14963]
  HDAC1 (120895714): histone deacetylase HDAC1 [K06067; EC 3.5.1.98]
